Pathway: Nucleotide excision repair - Halalkalibacter krulwichiae
KEGG pathway bkw03420
Organism: Halalkalibacter krulwichiae (Prokaryotes > Bacteria > Bacilli > Halalkalibacter)
Derived from the reference map by orthology, which does not show that the pathway is active here.
Class: Genetic Information Processing > Replication and repair

## Genes
mfd (BkAM31D_00345): Transcription-repair-coupling factor [K03723; EC 5.6.2.4]
uvrB (BkAM31D_20665): UvrABC system protein B [K03702]
uvrC (BkAM31D_18410): UvrABC system protein C [K03703]
pcrA (BkAM31D_02045): ATP-dependent DNA helicase PcrA [K03657; EC 5.6.2.4]
helD (BkAM31D_13065): Helicase IV [K03657; EC 5.6.2.4]
yjcD (BkAM31D_17235): Putative ATP-dependent DNA helicase YjcD [K03657; EC 5.6.2.4]
uvrD (BkAM31D_09750): DNA helicase II [K03657; EC 5.6.2.4]
ligA (BkAM31D_02050): DNA ligase [K01972; EC 6.5.1.2]
